Organism: Mycolicibacterium sphagni. Proteins placed by automatic annotation (unreviewed entries).

Sub-pathway: sulfite from sulfate
Step 1 of 3: sulfate adenylyltransferase (EC 2.7.7.4). Genes: cysD (CG716_26460, A0A255D906)
  sulfate + ATP + H(+) = adenosine 5'-phosphosulfate + diphosphate [RHEA:18133]
Step 1 of 3: sulfate adenylyltransferase (EC 2.7.7.4); adenylyl-sulfate kinase (EC 2.7.1.25). Genes: cysC (CG716_26455, A0A255D7Q2), cysC (CG716_06825, A0A255DPR4)
  sulfate + ATP + H(+) = adenosine 5'-phosphosulfate + diphosphate [RHEA:18133]
  adenosine 5'-phosphosulfate + ATP = 3'-phosphoadenylyl sulfate + ADP + H(+) [RHEA:24152]

Pathway: hydrogen sulfide biosynthesis (sulfur metabolism) in Mycolicibacterium sphagni.
